Urea degradation in Morus alba

Class: Nitrogen metabolism. Proteins placed by automatic annotation (unreviewed entries).

Sub-pathway: CO(2) and NH(3) from urea (urease route)
Step 1 of 1: urease (EC 3.5.1.5). Genes: ure (B9A9C8)
  urea + 2 H2O + H(+) = hydrogencarbonate + 2 NH4(+) [RHEA:20557]
